# Caffeine metabolism - Mycolicibacterium boenickei
KEGG pathway mbok00232
Organism: Mycolicibacterium boenickei (Prokaryotes > Bacteria > Actinomycetota > Mycolicibacterium)
The steps and any description are KEGG's general ones. This genome's genes are matched to them by orthology.
Class: Metabolism > Biosynthesis of other secondary metabolites

Reactions
  1,3,7-Trimethyluric acid => 3,6,8-Trimethylallantoin. 1,3,7-Trimethyluric acid + Oxygen + 2 H2O <=> 3,6,8-Trimethylallantoin + CO2 + Hydrogen peroxide (R07981, EC 1.7.3.3). Catalysed by urate oxidase: MBOE_38490.
  1,7-Dimethylxanthine <=> 5-Acetylamino-6-formylamino-3-methyluracil (R07940, EC 2.3.1.5). Catalysed by arylamine N-acetyltransferase: MBOE_15090.
